Selenocompound metabolism - Polaribacter sejongensis
KEGG pathway pun00450
Organism: Polaribacter sejongensis (Prokaryotes > Bacteria > Bacteroidota > Polaribacter)
Genes are placed on KEGG's reference pathway by orthology. The organism may not use every step.
Class: Metabolism > Metabolism of other amino acids

[Reactions]
- L-Selenocysteine => L-Alanine + Hydrogen selenide. L-Selenocysteine + Reduced acceptor <=> Hydrogen selenide + L-Alanine + Acceptor (R03599, EC 4.4.1.16). Catalysed by cysteine desulfurase / selenocysteine lyase: NQP51_11505.
- Selenate => Adenylyl selenate. ATP + Selenate <=> Diphosphate + Adenylyl selenate (R04929, EC 2.7.7.4). Catalysed by sulfate adenylyltransferase subunit 1: NQP51_08810; sulfate adenylyltransferase subunit 2: cysD (NQP51_08815).
- L-Selenocystathionine => Selenohomocysteine. L-Selenocystathionine + H2O <=> Selenohomocysteine + Ammonia + Pyruvate (R04941, EC 4.4.1.13). Catalysed by cysteine-S-conjugate beta-lyase: NQP51_05200, NQP51_13510.
- Selenohomocysteine => L-Selenomethionine. Selenohomocysteine + 5-Methyltetrahydropteroyltri-L-glutamate <=> L-Selenomethionine + Tetrahydropteroyltri-L-glutamate (R09365, EC 2.1.1.13, 2.1.1.14). Catalysed by 5-methyltetrahydrofolate--homocysteine methyltransferase: metH (NQP51_08760), NQP51_08770; 5-methyltetrahydropteroyltriglutamate--homocysteine methyltransferase: metE (NQP51_07560).
- L-Selenomethionine => Selenomethionyl-tRNA(Met). ATP + L-Selenomethionine + tRNA(Met) <=> AMP + Diphosphate + Selenomethionyl-tRNA(Met) (R04773, EC 6.1.1.10). Catalysed by methionyl-tRNA synthetase: metG (NQP51_11260).
- Selenite => Hydrogen selenide. Hydrogen selenide + 3 NADP+ + 3 H2O <=> Selenite + 3 NADPH + 5 H+ (R03596, EC 1.8.1.9). Catalysed by thioredoxin reductase (NADPH): trxB (NQP51_07920), NQP51_08790, NQP51_12400, NQP51_13995.
- Methylselenic acid => Methaneselenol. 2 NADPH + 2 H+ + Methylselenic acid <=> 2 NADP+ + 2 H2O + Methaneselenol (R09372, EC 1.8.1.9). Catalysed by thioredoxin reductase (NADPH): trxB, NQP51_08790, NQP51_12400, NQP51_13995.
